One subsystem of Path2Models BMID000000141280, a genome-scale metabolic model of Shewanella putrefaciens (strain CN-32 / ATCC BAA-453): 29 reactions and 52 genes.
The model assigns no subsystems; reactions are grouped by the KEGG pathway of their KEGG reaction, so a group may be only a fragment of its pathway. Arrows are two-way because the pipeline did not curate directions.

1. isocitrate hydro-lyase (cis-aconitate-forming), EC 4.2.1.3
   H2O + cis-aconitate(3-) ⇌ isocitrate(3-)  (intracellular)
   Genes: Sputcn32_3409 or Sputcn32_3646
   KEGG R01900

2. isocitrate glyoxylate-lyase (succinate-forming), EC 4.1.3.1
   isocitrate(3-) ⇌ succinate(2-) + glyoxylate  (intracellular)
   Genes: Sputcn32_1239
   KEGG R00479

3. L-Serine:glyoxylate aminotransferase, EC 2.6.1.45
   L-serine + glyoxylate ⇌ glycine + 3-hydroxypyruvate  (intracellular)
   Genes: Sputcn32_3610 or Sputcn32_2780
   KEGG R00588

4. 5,10-Methylenetetrahydrofolate:glycine hydroxymethyltransferase, EC 2.1.2.1
   (6R)-5,10-methylenetetrahydrofolate + H2O + glycine ⇌ L-serine + (6S)-5,6,7,8-tetrahydrofolate  (intracellular)
   Genes: Sputcn32_2780 or Sputcn32_3211 or MetaCyc_GHAP_2875_MONOMER
   KEGG R00945

5. 10-Formyltetrahydrofolate amidohydrolase, EC 3.5.1.10
   H2O + 10-formyltetrahydrofolate(2-) ⇌ H(+) + formate + (6S)-5,6,7,8-tetrahydrofolate  (intracellular)
   Genes: Sputcn32_1343 or MetaCyc_GHAP_1367_MONOMER
   KEGG R00944

6. Formate:NAD+ oxidoreductase, EC 1.2.1.2
   formate + NAD(+) ⇌ NADH(2-) + CO(2)  (intracellular)
   Genes: Sputcn32_0331 or Sputcn32_0332 or Sputcn32_0333 or Sputcn32_0335 or Sputcn32_0336 or Sputcn32_0337 or Sputcn32_3051 or MetaCyc_GHAP_347_MONOMER or MetaCyc_GHAP_3156_MONOMER
   KEGG R00519

7. glycine synthase, EC 1.4.4.2, 1.8.1.4, 2.1.2.10
   glycine + (6S)-5,6,7,8-tetrahydrofolate + NAD(+) ⇌ NADH(2-) + CO(2) + NH4(+) + (6R)-5,10-methylenetetrahydrofolate  (intracellular)
   Genes: Sputcn32_3210 or Sputcn32_3211 or MetaCyc_GHAP_3316_MONOMER
   KEGG R01221

8. Formate:ferricytochrome-b1 oxidoreductase, EC 1.2.2.1
   H(+) + CO(2) + ferrocytochrome b1 ⇌ formate + ferricytochrome b1  (intracellular)
   Genes: MetaCyc_GHAP_347_MONOMER or MetaCyc_GHAP_3156_MONOMER
   KEGG R03146

9. N-Formyl-L-glutamate amidohydrolase, EC 3.5.1.68
   formate + L-glutamate ⇌ N-formyl-L-glutamate(2-) + H2O  (intracellular)
   KEGG R00525

10. (S)-malate:NAD+ oxidoreductase, EC 1.1.1.299, 1.1.1.37, 1.1.1.38
   H(+) + NADH(2-) + oxaloacetate ⇌ NAD(+) + (S)-malate  (intracellular)
   Genes: Sputcn32_3219 or MetaCyc_GHAP_3324_MONOMER
   KEGG R00342

11. acetyl-CoA:glyoxylate C-acetyltransferase (thioester-hydrolysing, carboxymethyl-forming), EC 2.3.3.9, 4.1.3.2
   H2O + acetyl-CoA(4-) + glyoxylate ⇌ H(+) + CoA + (S)-malate  (intracellular)
   Genes: Sputcn32_1238 or Sputcn32_3867 or MetaCyc_GHAP_1262_MONOMER or MetaCyc_GHAP_3993_MONOMER
   KEGG R00472

12. D-Glycerate:NAD+ 2-oxidoreductase, EC 1.1.1.26, 1.1.1.29, 1.1.1.79, 1.1.1.81
   H(+) + NADH(2-) + 3-hydroxypyruvate ⇌ D-glycerate + NAD(+)  (intracellular)
   Genes: Sputcn32_0997
   KEGG R01388

13. ATP:(R)-glycerate 3-phosphotransferase, EC 2.7.1.31
   H(+) + 3-phospho-D-glycerate + ADP ⇌ D-glycerate + ATP  (intracellular)
   Genes: Sputcn32_1470 or MetaCyc_GHAP_1494_MONOMER
   KEGG R01514

14. D-Glycerate:NADP+ 2-oxidoreductase, EC 1.1.1.79, 1.1.1.81, 1.1.1.92
   H(+) + 3-hydroxypyruvate + NADPH ⇌ D-glycerate + NADP(+)  (intracellular)
   Genes: Sputcn32_0997
   KEGG R01392

15. glycolate:NADP+ oxidoreductase, EC 1.1.1.26, 1.1.1.79
   H(+) + NADPH + glyoxylate ⇌ glycolate + NADP(+)  (intracellular)
   Genes: Sputcn32_0997
   KEGG R00465

16. 2-Phosphoglycolate phosphohydrolase, EC 3.1.3.18
   H2O + 2-phosphonatoglycolate(3-) ⇌ glycolate + phosphate  (intracellular)
   Genes: Sputcn32_1575 or Sputcn32_2072 or Sputcn32_3699 or MetaCyc_GHAP_3818_MONOMER or MetaCyc_GHAP_2133_MONOMER
   KEGG R01334

17. Glycolate:NAD+ oxidoreductase, EC 1.1.1.26, 1.1.1.29, 1.1.1.79
   H(+) + NADH(2-) + glyoxylate ⇌ glycolate + NAD(+)  (intracellular)
   Genes: Sputcn32_0997
   KEGG R00717

18. Glycolate:oxygen 2-oxidoreductase, EC 1.1.3.-, 1.1.3.15
   hydrogen peroxide + glyoxylate ⇌ glycolate + dioxygen  (intracellular)
   Genes: Sputcn32_0997
   KEGG R00475

19. glycolate:acceptor 2-oxidoreductase, EC 1.1.99.14
   AH2 + glyoxylate ⇌ glycolate + an oxidized electron acceptor  (intracellular)
   Genes: Sputcn32_0997
   KEGG R00476

20. hydrogen-peroxide:hydrogen-peroxide oxidoreductase, EC 1.11.1.21, 1.11.1.6
   2 H2O + dioxygen ⇌ 2 hydrogen peroxide  (intracellular)
   Genes: Sputcn32_0590 or Sputcn32_1472 or MetaCyc_GHAP_423_MONOMER or MetaCyc_GHAP_605_MONOMER
   KEGG R00009

21. D-Ribulose 1,5-bisphosphate oxygenase, EC 4.1.1.-, 4.1.1.39
   2 H(+) + 3-phospho-D-glycerate + 2-phosphonatoglycolate(3-) ⇌ D-ribulose 1,5-bisphosphate(4-) + dioxygen  (intracellular)
   Genes: Sputcn32_3006
   KEGG R03140

22. L-Glutamate:ammonia ligase (ADP-forming), EC 6.3.1.2
   H(+) + L-glutamine zwitterion + ADP + phosphate ⇌ NH4(+) + ATP + L-glutamate  (intracellular)
   Genes: Sputcn32_0412 or Sputcn32_1093 or Sputcn32_2697 or MetaCyc_GHAP_420_MONOMER or MetaCyc_GHAP_1115_MONOMER
   KEGG R00253

23. Glycine:2-oxoglutarate aminotransferase, EC 2.6.1.4, 2.6.1.44
   2-oxoglutarate + glycine ⇌ glyoxylate + L-glutamate  (intracellular)
   Genes: Sputcn32_3610
   KEGG R00372

24. L-glutamate:ferredoxin oxidoreductase (transaminating), EC 1.4.7.1
   2 H(+) + 2 reduced ferredoxin + 2-oxoglutarate + L-glutamine zwitterion ⇌ 2 oxidized ferredoxin + 2 L-glutamate  (intracellular)
   Genes: MetaCyc_GHAP_3338_MONOMER
   KEGG R00021

25. 4-hydroxy-2-oxoglutarate glyoxylate-lyase (pyruvate-forming), EC 4.1.1.3, 4.1.2.14, 4.1.3.16
   pyruvate + glyoxylate ⇌ 4-hydroxy-2-oxoglutarate(2-)  (intracellular)
   Genes: Sputcn32_1869
   KEGG R00470

26. citrate hydro-lyase (cis-aconitate-forming), EC 4.2.1.3, 4.2.1.4
   H2O + cis-aconitate(3-) ⇌ citrate  (intracellular)
   Genes: Sputcn32_3409 or Sputcn32_3646 or MetaCyc_GHAP_3518_MONOMER or MetaCyc_GHAP_3764_MONOMER
   KEGG R01325

27. acetyl-CoA:oxaloacetate C-acetyltransferase (thioester-hydrolysing), EC 2.3.3.1, 2.3.3.3, 4.1.3.7
   H2O + acetyl-CoA(4-) + oxaloacetate ⇌ H(+) + CoA + citrate  (intracellular)
   Genes: Sputcn32_2274 or MetaCyc_GHAP_2335_MONOMER
   KEGG R00351

28. Acetyl-CoA:acetyl-CoA C-acetyltransferase, EC 2.3.1.16, 2.3.1.9
   CoA + acetoacetyl-CoA(4-) ⇌ 2 acetyl-CoA(4-)  (intracellular)
   Genes: Sputcn32_1397
   KEGG R00238

29. (3R)-3-Hydroxybutanoyl-CoA hydro-lyase, EC 1.1.1.36, 4.2.1.55
   H2O + crotonoyl-CoA(4-) ⇌ (R)-3-hydroxybutanoyl-CoA(4-)  (intracellular)
   Genes: MetaCyc_GHAP_1424_MONOMER
   KEGG R03027

Genes: Sputcn32_3409, Sputcn32_3646, MetaCyc_GHAP_3518_MONOMER, MetaCyc_GHAP_3764_MONOMER, Sputcn32_2274, MetaCyc_GHAP_2335_MONOMER, Sputcn32_3219, MetaCyc_GHAP_3324_MONOMER, Sputcn32_1397, Sputcn32_0412, Sputcn32_1093, Sputcn32_2697, MetaCyc_GHAP_420_MONOMER, MetaCyc_GHAP_1115_MONOMER, Sputcn32_1470, MetaCyc_GHAP_1494_MONOMER, Sputcn32_3610, Sputcn32_2780, Sputcn32_0997, Sputcn32_3211, MetaCyc_GHAP_2875_MONOMER, Sputcn32_1238, Sputcn32_3867, MetaCyc_GHAP_1262_MONOMER, MetaCyc_GHAP_3993_MONOMER, Sputcn32_1869, Sputcn32_1239, Sputcn32_1343, MetaCyc_GHAP_1367_MONOMER, Sputcn32_0331, Sputcn32_0332, Sputcn32_0333, Sputcn32_0335, Sputcn32_0336, Sputcn32_0337, Sputcn32_3051, MetaCyc_GHAP_347_MONOMER, MetaCyc_GHAP_3156_MONOMER, Sputcn32_1575, Sputcn32_2072, Sputcn32_3699, MetaCyc_GHAP_3818_MONOMER, MetaCyc_GHAP_2133_MONOMER, Sputcn32_3210, MetaCyc_GHAP_3316_MONOMER, Sputcn32_0590, Sputcn32_1472, MetaCyc_GHAP_423_MONOMER, MetaCyc_GHAP_605_MONOMER, Sputcn32_3006, MetaCyc_GHAP_3338_MONOMER, MetaCyc_GHAP_1424_MONOMER

Subsystem: Glyoxylate and dicarboxylate metabolism